Benzoate degradation - Exiguobacterium marinum
KEGG pathway emm00362
Organism: Exiguobacterium marinum (Prokaryotes > Bacteria > Bacilli > Exiguobacterium)
The steps and any description are KEGG's general ones. This genome's genes are matched to them by orthology.
Class: Metabolism > Xenobiotics biodegradation and metabolism

## Reactions
* Catechol => 2-Hydroxymuconate semialdehyde. Catechol + Oxygen <=> 2-Hydroxymuconate semialdehyde (R00816, EC 1.13.11.2). Catalysed by catechol 2,3-dioxygenase: PTI97_00740.
* 2-Hydroxymuconate <=> gamma-Oxalocrotonate (R03966, EC 5.3.2.6). Catalysed by 4-oxalocrotonate tautomerase: PTI97_12405.
* 3-Oxoadipyl-CoA => Succinyl-CoA + Acetyl-CoA. Succinyl-CoA + Acetyl-CoA <=> CoA + 3-Oxoadipyl-CoA (R00829, EC 2.3.1.16). Catalysed by acetyl-CoA acyltransferase: PTI97_09750.
* 3-Hydroxypimeloyl-CoA => 3-Oxopimeloyl-CoA. 3-Hydroxypimeloyl-CoA + NAD+ <=> 3-Oxopimeloyl-CoA + NADH + H+ (R05305, EC 1.1.1.35). Catalysed by 3-hydroxyacyl-CoA dehydrogenase: PTI97_09755.
* 3-Oxopimeloyl-CoA => Glutaryl-CoA. 3-Oxopimeloyl-CoA + CoA <=> Glutaryl-CoA + Acetyl-CoA (R05586, EC 2.3.1.16). Catalysed by acetyl-CoA acyltransferase: PTI97_09750.
* Crotonoyl-CoA => (S)-3-Hydroxybutanoyl-CoA. (S)-3-Hydroxybutanoyl-CoA <=> Crotonoyl-CoA + H2O (R03026, EC 4.2.1.17). Catalysed by enoyl-CoA hydratase: PTI97_07790.
* Acetoacetyl-CoA => Acetyl-CoA. 2 Acetyl-CoA <=> CoA + Acetoacetyl-CoA (R00238, EC 2.3.1.16). Catalysed by acetyl-CoA acyltransferase: PTI97_09750.
* 3-Sulfocatechol => 2-Hydroxymuconate. 3-Sulfocatechol + Oxygen + H2O <=> 2-Hydroxymuconate + Sulfite (R07795, EC 1.13.11.2). Catalysed by catechol 2,3-dioxygenase: PTI97_00740.
